Organism: Lodderomyces metapsilosis. Proteins placed by automatic annotation (unreviewed entries).

Member: purine-nucleoside phosphorylase (EC 2.4.2.1). Genes: I9W82_000567 (A0A8H8DEI8)
  a purine D-ribonucleoside + phosphate = a purine nucleobase + alpha-D-ribose 1-phosphate [RHEA:19805]

Pathway: purine nucleoside salvage (purine metabolism) in Lodderomyces metapsilosis.
